Thiamine diphosphate biosynthesis in Saccharopolyspora karakumensis

Class: Cofactor biosynthesis. Proteins placed by automatic annotation (unreviewed entries).

Sub-pathway: 4-amino-2-methyl-5-diphosphomethylpyrimidine from 5-amino-1-(5-phospho-D-ribosyl)imidazole
Step 2 of 3: hydroxymethylpyrimidine kinase (EC 2.7.1.49); phosphooxymethylpyrimidine kinase (EC 2.7.4.7). Genes: thiD (E1202_16855, A0A4R5BP83), thiD (E1202_12995, A0A4R5BPF8)
  4-amino-5-hydroxymethyl-2-methylpyrimidine + ATP = 4-amino-2-methyl-5-(phosphooxymethyl)pyrimidine + ADP + H(+) [RHEA:23096]
  4-amino-2-methyl-5-(phosphooxymethyl)pyrimidine + ATP = 4-amino-2-methyl-5-(diphosphooxymethyl)pyrimidine + ADP [RHEA:19893]

Sub-pathway: thiamine phosphate from 4-amino-2-methyl-5-diphosphomethylpyrimidine and 4-methyl-5-(2-phosphoethyl)-thiazole
Step 1 of 1: thiamine phosphate synthase (EC 2.5.1.3). Genes: thiE (E1202_12970, A0A4R5BT31)
  2-(2-carboxy-4-methylthiazol-5-yl)ethyl phosphate + 4-amino-2-methyl-5-(diphosphooxymethyl)pyrimidine + 2 H(+) = thiamine phosphate + CO2 + diphosphate [RHEA:47848]
  2-[(2R,5Z)-2-carboxy-4-methylthiazol-5(2H)-ylidene]ethyl phosphate + 4-amino-2-methyl-5-(diphosphooxymethyl)pyrimidine + 2 H(+) = thiamine phosphate + CO2 + diphosphate [RHEA:47844]
  4-methyl-5-(2-phosphooxyethyl)-thiazole + 4-amino-2-methyl-5-(diphosphooxymethyl)pyrimidine + H(+) = thiamine phosphate + diphosphate [RHEA:22328]

Sub-pathway: thiamine diphosphate from thiamine phosphate
Step 1 of 1: thiamine-phosphate kinase (EC 2.7.4.16). Genes: thiL (E1202_26145, A0A4R5B9Q3)
  thiamine phosphate + ATP = thiamine diphosphate + ADP [RHEA:15913]

Not placed at a step:
Member: glycine oxidase (EC 1.4.3.19). Genes: thiO (E1202_12975, A0A4V2YXB7)
  glycine + O2 + H2O = glyoxylate + H2O2 + NH4(+) [RHEA:11532]
Member: phosphomethylpyrimidine synthase (EC 4.1.99.17). Genes: thiC (E1202_13005, A0A4R5BWV1)
  5-amino-1-(5-phospho-beta-D-ribosyl)imidazole + S-adenosyl-L-methionine = 4-amino-2-methyl-5-(phosphooxymethyl)pyrimidine + CO + 5'-deoxyadenosine + formate + L-methionine + 3 H(+) [RHEA:24840]
Member: thiazole synthase (EC 2.8.1.10). Genes: thiG (E1202_12985, A0A4R5BRZ9)
  [ThiS sulfur-carrier protein]-C-terminal-Gly-aminoethanethioate + 2-iminoacetate + 1-deoxy-D-xylulose 5-phosphate = [ThiS sulfur-carrier protein]-C-terminal Gly-Gly + 2-[(2R,5Z)-2-carboxy-4-methylthiazol-5(2H)-ylidene]ethyl phosphate + 2 H2O + H(+) [RHEA:26297]
Member: aminopyrimidine aminohydrolase (EC 3.5.99.2). Genes: E1202_01420 (A0A4R5BZI3), tenA (E1202_16860, A0A4V2YWY3)
  4-amino-5-aminomethyl-2-methylpyrimidine + H2O = 4-amino-5-hydroxymethyl-2-methylpyrimidine + NH4(+) [RHEA:31799]
  thiamine + H2O = 5-(2-hydroxyethyl)-4-methylthiazole + 4-amino-5-hydroxymethyl-2-methylpyrimidine + H(+) [RHEA:17509]
